DTMP biosynthesis via salvage pathway in Chromohalobacter beijerinckii

Class: Pyrimidine metabolism. Proteins placed by automatic annotation (unreviewed entries).

Sub-pathway: dTMP from thymine
Step 1 of 2: thymidine phosphorylase (EC 2.4.2.4); pyrimidine-nucleoside phosphorylase (EC 2.4.2.2). Genes: deoA (BTW10_14885, A0A1Q8T9P2)
  thymidine + phosphate = 2-deoxy-alpha-D-ribose 1-phosphate + thymine [RHEA:16037]
